Organism: Demequina mangrovi. Proteins placed by automatic annotation (unreviewed entries).

Sub-pathway: 1-deoxy-D-xylulose 5-phosphate from D-glyceraldehyde 3-phosphate and pyruvate
Step 1 of 1: 1-deoxy-D-xylulose-5-phosphate synthase (EC 2.2.1.7). Genes: dxs (SAMN05421637_0305, A0A1H6U8B3)
  D-glyceraldehyde 3-phosphate + pyruvate + H(+) = 1-deoxy-D-xylulose 5-phosphate + CO2 [RHEA:12605]

Pathway: 1-deoxy-D-xylulose 5-phosphate biosynthesis (metabolic intermediate biosynthesis) in Demequina mangrovi.
